# Taurine and hypotaurine metabolism - Branchiostoma belcheri (Belcher's lancelet)
KEGG pathway bbel00430
Organism: Branchiostoma belcheri (Belcher's lancelet) (Eukaryotes > Animals > other Chordates > Cephalochordates)
Derived from the reference map by orthology, which does not show that the pathway is active here.
Class: Metabolism > Metabolism of other amino acids

## Reactions
L-Cysteine => 3-Sulfino-L-alanine. L-Cysteine + Oxygen <=> 3-Sulfino-L-alanine (R00893, EC 1.13.11.20). Catalysed by cysteine dioxygenase: 109468940.
L-Cysteate => Taurine. L-Cysteate <=> Taurine + CO2 (R01682, EC 4.1.1.15, 4.1.1.29). Catalysed by glutamate decarboxylase: 109469480; sulfinoalanine decarboxylase / aspartate 1-decarboxylase: 109475793.
Taurine => 5-L-Glutamyl-taurine. (5-L-Glutamyl)-peptide + Taurine <=> Peptide + 5-L-Glutamyl-taurine (R01687, EC 2.3.2.2). Catalysed by gamma-glutamyltranspeptidase / glutathione hydrolase: 109462864; gamma-glutamyltranspeptidase / glutathione hydrolase / leukotriene-C4 hydrolase: 109463686, 109465600, 109473021, 109473052, 109475113, 109475114, 109475288, 109475295, 109479414, 109479508, 109479921.
3-Sulfino-L-alanine => Hypotaurine. 3-Sulfino-L-alanine <=> Hypotaurine + CO2 (R02466, EC 4.1.1.15, 4.1.1.29). Catalysed by glutamate decarboxylase: 109469480; sulfinoalanine decarboxylase / aspartate 1-decarboxylase: 109475793.
Cysteamine => Hypotaurine. Cysteamine + Oxygen <=> Hypotaurine (R02467, EC 1.13.11.19). Catalysed by cysteamine dioxygenase: 109471516.
